Guanine degradation in Melampsora larici-populina 98AG31

Class: Purine metabolism. Proteins placed by automatic annotation (unreviewed entries).

Other members. Genes: MELLADRAFT_88292 (F4RR99), MELLADRAFT_88560 (F4RS70)
